1-deoxy-D-xylulose 5-phosphate biosynthesis in Treponema phagedenis

Class: Metabolic intermediate biosynthesis. Proteins placed by automatic annotation (unreviewed entries).

Sub-pathway: 1-deoxy-D-xylulose 5-phosphate from D-glyceraldehyde 3-phosphate and pyruvate
Step 1 of 1: 1-deoxy-D-xylulose-5-phosphate synthase (EC 2.2.1.7). Genes: dxs (TPHV1_240031, A0A0B7GZ96)
  D-glyceraldehyde 3-phosphate + pyruvate + H(+) = 1-deoxy-D-xylulose 5-phosphate + CO2 [RHEA:12605]
